A KEGG organism pathway
Organism: Lagopus muta (rock ptarmigan) (Eukaryotes > Animals > Birds > Galliformes)
Projected from a reference pathway through KEGG orthologs, so not all of it need apply to this organism.

[Interactions and regulation (reference wiring, genes placed by orthology)]
Acetylcholine activates CHRM2 group (CHRM2, CHRM3, CHRM4, CHRM5).
L-Adrenaline/L-Noradrenaline activates ADRA1A group (ADRA1A, ADRA1B, ADRA1D, ADRA2A, ADRA2B, ADRA2C, ADRB1, ADRB2, ADRB3, 125700259 [ADRA2C]).
Dopamine activates DRD1 group (DRD1, DRD2, DRD3, DRD4, DRD5, 125694118 [DRD5]).
GHRL activates GHSR.
POMC activates MC2R/MC3R/MC4R.
F2 group (F2, PLG, 125690512 [PRSS1_2_3], 125690531 [PRSS1_2_3], 125690537 [PRSS1_2_3], 125689959 [PLG], 125685051 [CTSG], 125686757 [GZMA]) activates F2R group (F2R, F2RL1, F2RL2, F2RL3).
125692751 [AVP] activates AVPR1A/AVPR1B/125689570 [AVPR2].
Anandamide/2-Arachidonoylglycerol activates CNR1/CNR2.
2-Acetyl-1-alkyl-sn-glycero-3-phosphocholine activates PTAFR.
CALCA group (CALCA, ADM, ADM2, IAPP) activates CALCR/CALCRL.
CRH group (CRH, UCN, UCN3, 125701137 [CRH], 125698943 [UCN2_3]) activates CRHR1/CRHR2.
Calcitonin activates CALCR/CALCRL.
LYPD6/LYPD6B activates CHRNA1 group (CHRNA1, CHRNA2, CHRNA3, CHRNA4, CHRNA5, CHRNA6, CHRNA9, CHRNA10, CHRNB2, CHRNB3, CHRNB4, CHRND, CHRNG, 125687391 [CHRNA7], 125697973 [CHRNA7]).
N-Acetylaspartylglutamate activates GRIN1 group (GRIN1, GRIN2A, GRIN2B, GRIN2C, GRIN3A, GRIN3B).
4-Aminobutanoate activates GABRA4 group (GABRA4, GABRA2, GABRA3, GABRA1, GABRA6, GABRA5, GABRB3, GABRB1, GABRB2, GABRD, GABRG1, GABRG2, GABRG3, GABRP, GABRR3, GABRR1, 125699787 [GABRE], 125689973 [GABRR], 125699590 [GABRQ]).
Acetylcholine activates CHRNA1 group.
Serotonin activates HTR1A group (HTR1A, HTR1F, HTR1B, HTR1E, HTR1D, HTR2B, HTR2A, HTR2C, HTR4, HTR5A, HTR6, HTR7, 125692734 [HTR7]).
Histamine activates HRH1/HRH2/125692077 [HRH2].
Tyramine/Tryptamine/Octopamine activates TAAR5/TAAR2/TAAR1.
MLN activates MLNR.
NMU/NMS activates NMUR1/NMUR2.
NPFF/NPVF activates NPFFR1/NPFFR2.
PRLH/125696442 [PRH] activates 125694316 [PRLHR].
PMCH activates 125702225 [MCHR1].
GNRH1 activates 125687479 [GNRHR]/125698075 [GNRHR]/125698214 [GNRHR].
TRH activates TRHR/125701196 [TRHR].
GCG activates GCGR/125700783 [GCGR].
GCG activates GLP1R/GLP2R.
ATP/UTP/ADP activates P2RX1 group (P2RX1, P2RX2, P2RX3, P2RX4, P2RX5, P2RX7, P2RX6, 125694703 [P2RX3]).
L-Glutamate activates GRIA1 group (GRIA1, GRIA2, GRIA3, GRIA4, GRIK1, GRIK2, GRIK3, GRIK4, GRID1, GRID2, GRIN1, GRIN2A, GRIN2B, GRIN2C, GRIN3A, GRIN3B).
L-Aspartate activates GRIA1 group.
L-Cysteate activates GRIA1 group.
L-Homocysteic acid activates GRIA1 group.
AGT activates AGTR1/AGTR2.
APLN activates APLNR/125701797 [APLNR].
NPY activates NPY1R group (NPY1R, NPY2R, NPY4R2, NPY5R, 125700004 [NPY2R], 125700431 [NPY6R]).
NPB activates NPBWR1/NPBWR2.
NPS activates NPSR1.
FSHB/CGA activates FSHR.
CGA activates 125689538 [LHCGR].
TSHB/CGA activates TSHR.
GPHB5 activates TSHR.
Melatonin activates MTNR1A/GPR50/MTNR1B.
1-Acyl-sn-glycerol 3-phosphate activates LPAR4 group (LPAR4, LPAR1, ZNHIT3, LPAR2, LPAR3).
PTH activates PTH1R/125684353 [PTH1R].
ADCYAP1 activates ADCYAP1R1.
Glycine activates GLRA1 group (GLRA1, GLRA2, GLRA3, GLRB).
beta-Alanine activates GLRA1 group.
Taurine activates GLRA1 group.
N-Arachidonyldopamine activates TRPV1.
NMB/GRP activates NMBR/GRPR/BRS3.
KNG1 activates BDKRB1/BDKRB2.
C3 activates 125687960 [C3AR1].
Bombesin activates NMBR/GRPR/BRS3.
NTS activates NTSR1.
POMC/PDYN activates OPRD1 group (OPRD1, OPRK1, OPRM1, OPRL1).
Morphine activates OPRD1 group.
Endomorphin-1/Endomorphin-2 activates OPRD1 group.
Prostaglandin D2 activates 125695100 [PTGDR].
Prostaglandin E2 activates PTGER2/PTGER3/PTGER4.
Sphingosine 1-phosphate/Sphinganine 1-phosphate activates S1PR1/S1PR3/S1PR4.
Leukotriene B4 activates LTB4R/125699180 [LTB4R1].
N-Oleoyldopamine activates TRPV1.
Anandamide activates TRPV1.
Porphyrin activates TSPO2/TSPO.
Palmitoylethanolamide activates TRPV1.
CCK activates CCKAR/CCKBR.
125692752 [OXT] activates OXTR.
SST activates SSTR1 group (SSTR1, SSTR2, SSTR3, SSTR4, SSTR5).
HCRT activates HCRTR2.
Prostaglandin F2alpha activates PTGFR.
Thromboxane A2 activates TBXA2R.
AGT activates MAS1.
INSL5/125686914 [RLN3] activates RXFP1/RXFP3/125699682 [RXFP2].
L-Glutamate/L-Aspartate/L-Cysteate activates GRM1 group (GRM1, GRM2, GRM3, GRM4, GRM5, GRM7, GRM8).
125684358 [GH] activates GHR.
Cortisol activates NR3C1.
Triiodothyronine/Thyroxine activates THRB.
EDN1/EDN3 activates EDNRA/EDNRB/125699786 [EDNRB].
GAL activates GALR1 group (GALR1, GALR2, GALR3, 125699266 [GALR1], 125700975 [GALR2]).
SPX/125695402 [SPX] activates GALR1 group.
TAC1 activates TACR1.
TAC1 activates TACR2.
Adenosine activates ADORA1 group (ADORA1, ADORA2A, ADORA2B, 125684069 [ADORA3]).
ATP/UTP/ADP activates P2RY2 group (P2RY2, P2RY1, P2RY4, P2RY6, LPAR6, PUSL1, LPAR4, P2RY14, P2RY8, 125685827 [P2RY1], 125697736 [CXCR8], 125697856 [P2RY13]).
Leukotriene C4/Leukotriene D4/Leukotriene E4 activates CYSLTR1/CYSLTR2.
4-Aminobutanoate activates GABBR2/GPR156.
PRL/125692554 [PRL] activates PRLR.
Progesterone activates PGRMC2/PGRMC1.
Progesterone activates PAQR9.
Progesterone activates PGRMC2/PGRMC1.

[Genes]
125690512: trypsin I-P1 isoform X1 [K01312; EC 3.4.21.4]
125690531: trypsin I-P1-like [K01312; EC 3.4.21.4]
125690537: trypsin II-P29 [K01312; EC 3.4.21.4]
F2 (125695225): prothrombin [K01313; EC 3.4.21.5]
125689959: plasminogen-like [K01315; EC 3.4.21.7]
PLG (125689960): plasminogen [K01315; EC 3.4.21.7]
125685051: LOW QUALITY PROTEIN: mast cell protease 1A-like [K01319; EC 3.4.21.20]
125686757: granzyme A-like [K01352; EC 3.4.21.78]
KNG1 (125697364): kininogen-1 [K03898]
F2R (125687036): proteinase-activated receptor 1 [K03914]
BDKRB1 (125694636): B1 bradykinin receptor [K03915]
BDKRB2 (125694635): B2 bradykinin receptor [K03916]
C3 (125687481): complement C3 [K03990]
C5 (125702657): complement component 5 [K03994]
125687960: C3a anaphylatoxin chemotactic receptor [K04009]
CHRM2 (125690697): muscarinic acetylcholine receptor M2 isoform X1 [K04130]
CHRM3 (125689566): muscarinic acetylcholine receptor M3 isoform X1 [K04131]
CHRM4 (125695205): muscarinic acetylcholine receptor M4 [K04132]
CHRM5 (125695289): muscarinic acetylcholine receptor M5 [K04133]
ADRA1A (125685329): alpha-1A adrenergic receptor [K04135]
ADRA1B (125700443): alpha-1B adrenergic receptor [K04136]
ADRA1D (125692733): alpha-1D adrenergic receptor isoform X1 [K04137]
ADRA2A (125694057): adrenergic receptor alpha-2A [K04138]
ADRA2B (125685177): adrenergic receptor alpha-2B [K04139]
ADRA2C (125692767): adrenergic receptor alpha-2C [K04140]
125700259: adrenergic receptor alpha-2C [K04140]
ADRB1 (125693191): beta-1 adrenergic receptor [K04141]
ADRB2 (125700281): beta-2 adrenergic receptor [K04142]
ADRB3 (125685210): beta-3 adrenergic receptor [K04143]
DRD1 (125700013): D(1A) dopamine receptor [K04144]
DRD2 (125703638): D(2) dopamine receptor isoform X1 [K04145]
DRD3 (125687975): dopamine receptor D3 [K04146]
DRD4 (125695211): dopamine receptor D4 [K04147]
HRH1 (125698931): histamine H1 receptor [K04149]
125692077: octopamine receptor-like isoform X1 [K04150]
HRH2 (125700160): histamine H2 receptor [K04150]
HTR1A (125686560): 5-hydroxytryptamine receptor 1 [K04153]
HTR1F (125688025): 5-hydroxytryptamine receptor 1 [K04153]
HTR1B (125688973): 5-hydroxytryptamine receptor 1 [K04153]
HTR1E (125689842): 5-hydroxytryptamine receptor 1 [K04153]
HTR1D (125703922): 5-hydroxytryptamine receptor 1 [K04153]
HTR2B (125697422): 5-hydroxytryptamine receptor 2B [K04157]
HTR2A (125698768): 5-hydroxytryptamine receptor 2A [K04157]
HTR2C (125699567): 5-hydroxytryptamine receptor 2C [K04157]
HTR4 (125700197): 5-hydroxytryptamine receptor 4 [K04160]
HTR5A (125695965): 5-hydroxytryptamine receptor 5A [K04161]
HTR6 (125703338): 5-hydroxytryptamine receptor 6 [K04162]
125692734: 5-hydroxytryptamine receptor 7-like isoform X1 [K04163]
HTR7 (125694163): 5-hydroxytryptamine receptor 7 [K04163]
AGTR1 (125697883): type-1 angiotensin II receptor [K04166]
AGTR2 (125699881): type-2 angiotensin II receptor [K04167]
NMBR (125689352): neuromedin B receptor [K04168]
GRPR (125685668): gastrin-releasing peptide receptor isoform X1 [K04169]
BRS3 (125699734): bombesin receptor subtype-3 [K04170]
APLNR (125694736): apelin receptor [K04174]
125701797: apelin receptor [K04174]
CCKAR (125692157): cholecystokinin receptor type A [K04194]
CCKBR (125695717): gastrin/cholecystokinin type B receptor [K04195]
EDNRA (125692309): endothelin-1 receptor [K04197]
EDNRB (125693838): endothelin receptor type B [K04198]
125699786: endothelin receptor type B-like [K04198]
MC2R (125691061): melanocortin 2 receptor [K04200]
MC3R (125701171): melanocortin 3 receptor [K04201]
MC4R (125691062): melanocortin 4 receptor [K04202]
NPY1R (125692172): neuropeptide Y receptor type 1 [K04204]
NPY2R (125692432): neuropeptide Y receptor type 2 [K04205]
125700004: neuropeptide Y receptor type 2 [K04205]
NPY4R2 (125694053): neuropeptide Y receptor type 4 [K04206]
NPY5R (125692171): neuropeptide Y receptor type 5 [K04207]
125700431: neuropeptide Y receptor type 6 [K04208]
NTSR1 (125701327): neurotensin receptor type 1 [K04211]
OPRD1 (125703970): delta-type opioid receptor [K04213]
OPRK1 (125691131): kappa-type opioid receptor [K04214]
OPRM1 (125688748): mu-type opioid receptor [K04215]
OPRL1 (125701368): nociceptin receptor [K04216]
SSTR1 (125695261): somatostatin receptor 1 [K04217]
SSTR2 (125702096): somatostatin receptor 2 [K04218]
SSTR3 (125696082): somatostatin receptor 3 [K04219]
SSTR4 (125689141): somatostatin receptor 4 [K04220]
SSTR5 (125700931): somatostatin receptor 5 [K04221]
TACR1 (125685163): substance-P receptor [K04222]
TACR2 (125693659): substance-K receptor isoform X1 [K04223]
TACR3 (125692097): neuromedin-K receptor [K04224]
AVPR1A (125694558): vasopressin V1a receptor [K04226]
AVPR1B (125684180): vasopressin V1b receptor [K04227]
125689570: arginine vasopressin receptor 2 [K04228]
OXTR (125698675): oxytocin receptor [K04229]
GALR1 (125691015): galanin receptor 1 [K04230]
125699266: galanin receptor 1 [K04230]
125700975: galanin receptor 2 [K04231]
GALR2 (125702054): galanin receptor 2 [K04231]
GALR3 (125696415): galanin receptor 3 [K04232]
F2RL1 (125687037): coagulation factor II (thrombin) receptor-like 1 [K04234]
F2RL2 (125687038): coagulation factor II (thrombin) receptor-like 2 [K04235]
F2RL3 (125684823): coagulation factor II (thrombin) receptor-like 3 [K04236]
HCRTR2 (125689247): hypocretin (orexin) receptor 2 [K04239]
NPFFR1 (125693587): neuropeptide FF receptor 1 [K04240]
FSHR (125689539): follicle stimulating hormone receptor [K04247]
125689538: lutropin-choriogonadotropic hormone receptor isoform X1 [K04248]
TSHR (125695208): thyrotropin receptor [K04249]
PTGER2 (125695102): prostaglandin E receptor 2 [K04259]
PTGER3 (125694051): prostaglandin E2 receptor EP3 subtype [K04260]
PTGER4 (125686662): prostaglandin E receptor 4 [K04261]
PTGFR (125693364): prostaglandin F2-alpha receptor isoform X1 [K04262]
TBXA2R (125684942): thromboxane A2 receptor [K04264]
ADORA1 (125684310): adenosine receptor A1 [K04265]
ADORA2A (125701555): adenosine receptor A2a [K04266]
ADORA2B (125703140): adenosine receptor A2b [K04267]
125684069: adenosine receptor A3 [K04268]
P2RY2 (125695758): P2Y purinoceptor 2 [K04269]
125685827: P2Y purinoceptor 1 [K04270]
P2RY1 (125697751): P2Y purinoceptor 1 [K04270]
P2RY4 (125699769): P2Y purinoceptor 4 [K04271]
P2RY6 (125695790): P2Y purinoceptor 6 [K04272]
LPAR6 (125698825): lysophosphatidic acid receptor 6 [K04273]
PUSL1 (125703467): lysophosphatidic acid receptor 6 [K04273]
LPAR4 (125699620): lysophosphatidic acid receptor 4 [K04275]
125697736: G-protein coupled receptor 35-like [K04276]
CNR1 (125689972): cannabinoid receptor 1 [K04277]
CNR2 (125703768): cannabinoid receptor 2 [K04278]
PTAFR (125703876): platelet-activating factor receptor [K04279]
125687479: gonadotropin-releasing hormone II receptor-like [K04280]
125698075: gonadotropin-releasing hormone II receptor-like [K04280]
125698214: putative gonadotropin-releasing hormone II receptor [K04280]
TRHR (125690726): thyrotropin-releasing hormone receptor isoform X1 [K04282]
125701196: thyrotropin-releasing hormone receptor-like [K04282]
GHSR (125697517): growth hormone secretagogue receptor [K04284]
MTNR1A (125691636): melatonin receptor type 1A [K04285]
GPR50 (125699902): melatonin receptor type 1A [K04285]
MTNR1B (125695144): melatonin receptor type 1B [K04286]
S1PR1 (125693463): sphingosine 1-phosphate receptor 1 [K04288]
LPAR1 (125687367): lysophosphatidic acid receptor 1 [K04289]
ZNHIT3 (125702793): zinc finger HIT domain-containing protein 3 isoform X1 [K04289]
S1PR3 (125687238): sphingosine 1-phosphate receptor 3 [K04290]
LPAR2 (125686332): lysophosphatidic acid receptor 2 [K04291]
S1PR4 (125685045): sphingosine 1-phosphate receptor 4 [K04293]
LPAR3 (125694003): lysophosphatidic acid receptor 3 [K04294]
LTB4R (125686265): leukotriene B4 receptor 1 [K04296]
125699180: leukotriene B4 receptor 1 [K04296]
P2RY14 (125697855): P2Y purinoceptor 14 [K04299]
MAS1 (125689000): proto-oncogene Mas [K04303]
RXFP1 (125691718): relaxin family peptide receptor 1 [K04306]
125699682: relaxin family peptide receptor 2 [K04307]
125694316: prolactin-releasing peptide receptor-like isoform X1 [K04314]
125702225: melanin-concentrating hormone receptor 1 [K04320]
CYSLTR1 (125699669): cysteinyl leukotriene receptor 1 isoform X1 [K04322]
CYSLTR2 (125698834): cysteinyl leukotriene receptor 2 [K04323]
125695100: prostaglandin D2 receptor [K04332]
CALCR (125696283): calcitonin receptor [K04576]
CALCRL (125697158): calcitonin receptor-like [K04577]
CRHR1 (125684656): corticotropin releasing hormone receptor 1 [K04578]
CRHR2 (125696264): corticotropin releasing hormone receptor 2 [K04579]
GLP1R (125689618): glucagon-like peptide 1 receptor [K04581]
GLP2R (125702367): glucagon-like peptide 2 receptor [K04582]
125700783: glucagon receptor [K04583]
GCGR (125702100): glucagon receptor [K04583]
GHRHR (125696212): growth hormone releasing hormone receptor [K04584]
125684353: parathyroid hormone receptor 1 [K04585]
PTH1R (125696327): parathyroid hormone receptor 1 [K04585]
ADCYAP1R1 (125696204): pituitary adenylate cyclase-activating polypeptide type I receptor [K04587]
SCTR (125697048): secretin receptor [K04588]
GRM1 (125689387): metabotropic glutamate receptor 1 isoform X1 [K04603]
GRM5 (125690973): metabotropic glutamate receptor 5 isoform X1 [K04604]
GRM2 (125698889): metabotropic glutamate receptor 2 [K04605]
GRM3 (125701924): metabotropic glutamate receptor 3 [K04606]
GRM4 (125684026): metabotropic glutamate receptor 4 [K04607]
GRM7 (125698666): metabotropic glutamate receptor 7 [K04609]
GRM8 (125689583): metabotropic glutamate receptor 8 [K04610]
GABBR2 (125691448): gamma-aminobutyric acid type B receptor [K04615]
GPR156 (125691762): gamma-aminobutyric acid type B receptor-like [K04617]
CHRNA1 (125697088): nicotinic acetylcholine receptor alpha-1 [K04803]
CHRNA2 (125689788): nicotinic acetylcholine receptor alpha-2 [K04804]
CHRNA3 (125698197): nicotinic acetylcholine receptor alpha-3 [K04805]
CHRNA4 (125701313): nicotinic acetylcholine receptor alpha-4 [K04806]
CHRNA5 (125698199): nicotinic acetylcholine receptor alpha-5 [K04807]
CHRNA6 (125686627): nicotinic acetylcholine receptor alpha-6 [K04808]
125687391: neuronal acetylcholine receptor subunit alpha-7-like [K04809]
125697973: neuronal acetylcholine receptor subunit alpha-7 isoform X1 [K04809]
CHRNA9 (125692507): nicotinic acetylcholine receptor alpha-9 [K04810]
CHRNA10 (125695722): nicotinic acetylcholine receptor alpha-10 [K04811]
CHRNB2 (125685818): nicotinic acetylcholine receptor beta-2 [K04813]
CHRNB3 (125686738): nicotinic acetylcholine receptor beta-3 [K04814]
CHRNB4 (125698198): nicotinic acetylcholine receptor beta-4 [K04815]
CHRND (125697555): nicotinic acetylcholine receptor delta [K04816]
CHRNG (125697569): nicotinic acetylcholine receptor gamma [K04818]
TAAR5 (125688996): trace amine associated receptor [K05051]
TAAR2 (125688997): trace amine associated receptor [K05051]
TAAR1 (125689738): trace amine associated receptor [K05051]
NMUR1 (125697425): neuromedin U receptor 1 [K05052]
NMUR2 (125700291): neuromedin U receptor 2 [K05053]
LEPR (125692985): leptin receptor isoform X1 [K05062]
GHR (125686659): growth hormone receptor [K05080]
PRLR (125686725): prolactin receptor [K05081]
GABRA4 (125692283): gamma-aminobutyric acid receptor subunit alpha [K05175]
GABRA2 (125692286): gamma-aminobutyric acid receptor subunit alpha [K05175]
GABRA3 (125699745): gamma-aminobutyric acid receptor subunit alpha [K05175]
GABRA1 (125700217): gamma-aminobutyric acid receptor subunit alpha [K05175]
GABRA6 (125700389): gamma-aminobutyric acid receptor subunit alpha [K05175]
GABRA5 (125702121): gamma-aminobutyric acid receptor subunit alpha [K05175]
GABRB3 (125686649): gamma-aminobutyric acid receptor subunit beta [K05181]
GABRB1 (125692284): gamma-aminobutyric acid receptor subunit beta [K05181]
GABRB2 (125700073): gamma-aminobutyric acid receptor subunit beta [K05181]
GABRD (125703272): gamma-aminobutyric acid receptor subunit delta [K05184]
125699787: gamma-aminobutyric acid receptor subunit epsilon [K05185]
GABRG1 (125692285): gamma-aminobutyric acid receptor subunit gamma [K05186]
GABRG2 (125700109): gamma-aminobutyric acid receptor subunit gamma [K05186]
GABRG3 (125701643): gamma-aminobutyric acid receptor subunit gamma [K05186]
GABRP (125700467): gamma-aminobutyric acid receptor subunit pi [K05189]
GABRR3 (125687860): gamma-aminobutyric acid receptor subunit rho [K05190]
125689973: gamma-aminobutyric acid receptor subunit rho [K05190]
GABRR1 (125689974): gamma-aminobutyric acid receptor subunit rho [K05190]
125699590: gamma-aminobutyric acid receptor subunit theta [K05192]
GLRA1 (125700145): glycine receptor subunit alpha-1 isoform X1 [K05193]
GLRA2 (125687976): glycine receptor alpha-2 [K05194]
GLRA3 (125692363): glycine receptor alpha-3 [K05195]
GLRB (125691740): glycine receptor subunit beta isoform X1 [K05196]
GRIA1 (125700136): glutamate receptor 1 [K05197]
GRIA2 (125691599): glutamate receptor 2 [K05198]
GRIA3 (125699650): glutamate receptor 3 [K05199]
GRIA4 (125693542): glutamate receptor 4 [K05200]
GRIK1 (125688281): glutamate receptor, ionotropic kainate 1 [K05201]
GRIK2 (125688768): glutamate receptor, ionotropic kainate 2 [K05202]
GRIK3 (125703836): glutamate receptor, ionotropic kainate 3 [K05203]
GRIK4 (125703675): glutamate receptor, ionotropic kainate 4 [K05204]
GRID1 (125692971): glutamate receptor delta-1 subunit [K05206]
GRID2 (125691782): glutamate receptor delta-2 subunit [K05207]
GRIN1 (125702650): glutamate receptor ionotropic, NMDA 1 isoform X1 [K05208]
GRIN2A (125700669): glutamate receptor ionotropic, NMDA 2A isoform X1 [K05209]
GRIN2B (125692371): glutamate receptor ionotropic, NMDA 2B isoform X1 [K05210]
GRIN2C (125702103): glutamate receptor ionotropic, NMDA 2C isoform X1 [K05211]
GRIN3A (125687329): glutamate receptor ionotropic, NMDA 3A [K05213]
GRIN3B (125684987): glutamate receptor ionotropic, NMDA 3B isoform X1 [K05214]
P2RX1 (125702913): P2X purinoceptor 1 [K05215]
P2RX2 (125701698): P2X purinoceptor 2 isoform X1 [K05216]
125694703: LOW QUALITY PROTEIN: bone marrow proteoglycan-like [K05217]
P2RX3 (125694721): P2X purinoceptor 3 [K05217]
P2RX4 (125701877): P2X purinoceptor 4 isoform X1 [K05218]
P2RX5 (125703142): P2X purinoceptor 5 isoform X1 [K05219]
P2RX7 (125701875): LOW QUALITY PROTEIN: P2X purinoceptor 7 [K05220]
P2RX6 (125701956): P2X purinoceptor 6 [K05221]
TRPV1 (125703135): transient receptor potential cation channel subfamily V member 1 [K05222]
NMB (125698152): neuromedin B [K05223]
GRP (125686969): gastrin-releasing peptide [K05224]
APLN (125699629): apelin [K05225]
CCK (125696344): cholecystokinin [K05226]
EDN3 (125701033): endothelin-3 [K05227]
POMC (125689818): proopiomelanocortin [K05228]
PMCH (125700316): pro-melanin-concentrating hormone [K05229]
NPY (125696290): neuropeptide Y [K05232]
NTS (125688469): neurotensin [K05235]
SST (125697435): somatostatin [K05237]
TAC1 (125696324): tachykinin 1 [K05239]
125692751: arginine vasopressin [K05242]
125692752: oxytocin-neurophysin 1 [K05243]
GAL (125695399): galanin [K05244]
HCRT (125684587): hypocretin (orexin) neuropeptide [K05246]
NPFF (125685510): neuropeptide FF-amide peptide [K05247]
UTS2 (125703447): urotensin 2 [K05248]
NMU (125692126): neuromedin U [K05249]
FSHB (125694520): follitropin subunit beta [K05250]
TSHB (125684082): thyrotropin subunit beta [K05251]
GNRH1 (125685158): gonadotropin-releasing hormone [K05252]
TRH (125698748): thyrotropin-releasing hormone [K05253]
GHRL (125698545): ghrelin [K05254]
CRH (125690781): corticotropin-releasing hormone [K05256]
125701137: corticotropin-releasing hormone [K05256]
UCN3 (125688180): urocortin 2/3 [K05257]
125698943: urocortin 2/3 [K05257]
GIP (125684674): gastric inhibitory polypeptide [K05258]
GCG (125697194): glucagon [K05259]
PTH (125695600): parathyroid hormone [K05261]
ADCYAP1 (125691143): pituitary adenylate cyclase-activating polypeptide [K05262]
VIP (125689129): vasoactive intestinal peptide [K05264]
MLN (125684044): motilin [K05265]
MLNR (125698817): motilin receptor [K05266]
NPB (125702164): preproneuropeptide B [K05267]
NPBWR1 (125690775): neuropeptides B/W receptor 1 [K05268]
125696442: prolactin-releasing peptide [K05269]
PRLH (125697225): prolactin-releasing peptide [K05269]
125684358: growth hormone [K05438]
PRL (125691379): prolactin [K05439]
125692554: prolactin [K05439]
TSPO2 (125684302): translocator protein [K05770]
TSPO (125701818): translocator protein [K05770]
NR3C1 (125700364): glucocorticoid receptor [K05771]
DRD5 (125692060): D(1B) dopamine receptor [K05840]
125694118: D(1) dopamine receptor-like [K05840]
IAPP (125700922): islet amyloid polypeptide [K08039]
THRB (125696108): thyroid hormone receptor beta isoform X1 [K08362]
NPFFR2 (125692342): neuropeptide FF receptor 2 [K08375]
NPSR1 (125695819): neuropeptide S receptor [K08376]
NPBWR2 (125701370): neuropeptides B/W receptor 2 [K08377]
P2RY8 (125688411): P2Y purinoceptor 8 [K08386]
125697856: P2Y purinoceptor 13 [K08388]
RXFP3 (125687139): relaxin family peptide receptor 3 [K08397]
CGA (125688810): glycoprotein hormones alpha chain [K08522]
AGT (125689151): angiotensinogen [K09821]
CALCA (125695527): calcitonin [K12332]
ADM (125694755): adrenomedullin [K12333]
PDYN (125701213): proenkephalin B (prodynorphin) [K15840]
EDN1 (125691058): endothelin-1 [K16366]
PGRMC2 (125692690): membrane-associated progesterone receptor component 2 [K17278]
PGRMC1 (125699836): membrane-associated progesterone receptor component 1 [K17278]
125686914: relaxin 3 [K22000]
INSL5 (125693001): insulin-like 5 [K22001]
UCN (125689445): urocortin [K23142]
UTS2B (125697786): urotensin-2B [K24267]
ADM2 (125684272): protein ADM2 [K25343]
LYPD6 (125697216): Ly-6/uPAR domain-containing protein 6 [K25367]
LYPD6B (125697215): Ly-6/uPAR domain-containing protein 6B [K25368]
GPHB5 (125694429): glycoprotein hormone beta-5 [K25484]
NMS (125700858): neuromedin S [K25690]
NPS (125693805): neuropeptide S [K25691]
NPVF (125695712): pro-FMRFamide-related neuropeptide VF [K25692]
SPX (125695016): spexin [K25694]
125695402: spexin [K25694]
PAQR9 (125697397): membrane progestin receptor epsilon [K26170]
OGFRL1 (125690151): opioid growth factor receptor [K27951]
OGFR (125701155): opioid growth factor receptor [K27951]

This pathway is Neuroactive ligand-receptor interaction - Lagopus muta (rock ptarmigan).
KEGG pathway lmut04080
Class: Environmental Information Processing > Signaling molecules and interaction
